MapMan bin: Cell cycle organisation > mitosis and meiosis > meiotic recombination > meiotic double strand break initiation > accessory protein (PRD1/MEI1)
Species: Spirodela polyrhiza
Database: MapMan bin assignment (PLAZA 5.0)
Identifier: 13.3.5.2.2
Parent bin: Cell cycle organisation > mitosis and meiosis > meiotic recombination > meiotic double strand break initiation

Genes assigned to this bin (1):
- Spipo13G0029900
